A KEGG organism pathway
Organism: Desulfobaculum bizertense (Prokaryotes > Bacteria > Thermodesulfobacteriota > Desulfobaculum)
Projected from a reference pathway through KEGG orthologs, so not all of it need apply to this organism.

## Interactions and regulation (reference wiring, genes placed by orthology)
  Key: -> activation, -| inhibition, => induced expression, =| repressed expression, --- binding, -+- dissociation, ..> indirect effect, -/- lost interaction, ... state change.
  LWC08_12060 [acrA] --- LWC08_15235 [acrB]/LWC08_12055 [acrB]
  the complex of LWC08_12060 [acrA] + LWC08_15235 [acrB]/LWC08_12055 [acrB] --- LWC08_13360 [tolC]
  lpxA -> KDO2-lipid A

## Genes
  LWC08_12955: N-acetylmuramoyl-L-alanine amidase [K01448; EC 3.5.1.28]
  LWC08_02640: DegQ family serine endoprotease [K04771; EC 3.4.21.107]
  LWC08_12060: efflux RND transporter periplasmic adaptor subunit [K03585]
  LWC08_15235: multidrug efflux RND transporter permease subunit [K18138]
  LWC08_12055: multidrug efflux RND transporter permease subunit [K18138]
  LWC08_13360: TolC family protein [K12340]
  lpxA (LWC08_08115): acyl-ACP--UDP-N-acetylglucosamine O-acyltransferase [K00677; EC 2.3.1.129]

Name of this pathway: Cationic antimicrobial peptide (CAMP) resistance - Desulfobaculum bizertense
KEGG pathway pbiz01503
Class: Human Diseases > Drug resistance: antimicrobial
